Ergosterol biosynthesis in Ganoderma sinense ZZ0214-1

Class: Steroid metabolism. Proteins placed by automatic annotation (unreviewed entries).

Other members. Genes: GSI_14401 (A0A2G8RNL3)
